Organism: Medicago truncatula
Source: MapMan bin assignment (PLAZA 5.0)

Genes assigned to this bin (2):
- Medtr8g063150
- Medtr8g063190

MapMan bin: RNA biosynthesis > organelle machinery > RNA polymerase activities > plastid-encoded RNA polymerase (PEP) complex > regulatory co-factor components > component PRIN2
Identifier: 15.6.1.2.3.9
Parent bin: RNA biosynthesis > organelle machinery > RNA polymerase activities > plastid-encoded RNA polymerase (PEP) complex > regulatory co-factor components
